L-threonine degradation via oxydo-reductase pathway in Klebsiella pneumoniae subsp. ozaenae

Class: Amino-acid degradation. Proteins placed by automatic annotation (unreviewed entries).

Sub-pathway: glycine from L-threonine
Step 1 of 2: L-threonine 3-dehydrogenase (EC 1.1.1.103). Genes: tdh_2 (NCTC5050_03249, A0A378AV06)
  L-threonine + NAD(+) = (2S)-2-amino-3-oxobutanoate + NADH + H(+) [RHEA:13161]
